Organism: Halobacterium bonnevillei. Proteins placed by automatic annotation (unreviewed entries).

Member: tRNA-guanine(15) transglycosylase (EC 2.4.2.48). Genes: tgtA (GRX66_04965, A0A6B0SM45)
  guanosine(15) in tRNA + 7-cyano-7-carbaguanine = 7-cyano-7-carbaguanosine(15) in tRNA + guanine [RHEA:43164]
Other members. Genes: GRX66_04955 (A0A6B0SEM6)

Pathway: archaeosine-tRNA biosynthesis (trna modification) in Halobacterium bonnevillei.
